Organism: Gossypium mustelinum. Proteins placed by automatic annotation (unreviewed entries).

Other members. Genes: E1A91_D13G146400v1 (A0A5D2S3A4), E1A91_D06G032700v1 (A0A5D2UH05), E1A91_D05G231600v1 (A0A5D2UZW8), E1A91_D05G269700v1 (A0A5D2V1E0), E1A91_D02G082000v1 (A0A5D2VSZ6), E1A91_D02G073300v1 (A0A5D2VT19), E1A91_A13G141900v1 (A0A5D2WIG5), E1A91_A06G030900v1 (A0A5D2YRQ0), E1A91_A05G229900v1 (A0A5D2ZAX2), E1A91_A05G267400v1 (A0A5D2ZCF9), E1A91_A02G062200v1 (A0A5D3A210), E1A91_A02G070400v1 (A0A5D3A2C6)

Pathway: sucrose metabolism (glycan biosynthesis) in Gossypium mustelinum.
